A KEGG organism pathway
Organism: Meriones unguiculatus (Mongolian gerbil) (Eukaryotes > Animals > Mammals > Rodents)
The steps and any description are KEGG's general ones. This genome's genes are matched to them by orthology.

Interactions and regulation (reference wiring, genes placed by orthology)
- Triiodothyronine activates the complex of Itgb3 + Itgav.
- The complex of Itgb3 + Itgav indirectly activates Plcb2 group (Plcb2, Plcb3, Plcb1, Plcd3, Plcd1, Plcd4, Plce1, Plcg1, Plcg2, Plcz1, 110563159 [PLCB]) and Hras group (Hras, Kras, Nras, 110544642 [NRAS]).
- Hras group activates Raf1.
- Raf1 activates Map2k1/Map2k2 by phosphorylation.
- Map2k1/Map2k2 activates Mapk3/Mapk1 by phosphorylation.
- Mapk3/Mapk1 activates Stat1, Tp53, Esr1 and Thrb by phosphorylation.
- Mapk3/Mapk1 activates Atp1a1 group (Atp1a1, Atp1a3, Atp1b4, Atp1b1, Atp1b2, Atp1b3, Fxyd2, 110556693 [ATP1A], 110556713 [ATP1A]).
- Plcb2 group activates D-myo-Inositol 1,4,5-trisphosphate and Diacylglycerol.
- Diacylglycerol activates Prkca/Prkcb/Prkcg.
- Prkca/Prkcb/Prkcg indirectly activates Mapk3/Mapk1.
- Prkca/Prkcb/Prkcg activates Slc9a1 by phosphorylation.
- 3',5'-Cyclic AMP activates Prkaca/Prkacb/110564555 [PKA].
- Prkaca/Prkacb/110564555 [PKA] activates Map2k1/Map2k2.
- The complex of Ncor1 + Sin3a + Hdac1/Hdac2/Hdac3 binds the complex of Thra/Thrb + Rxra/Rxrb/Rxrg.
- Triiodothyronine binds Thra/Thrb.
- Thyroxine activates the complex of Itgb3 + Itgav.
- Calcium cation activates Prkca/Prkcb/Prkcg.
- The complex of Kat2a/Kat2b + Ncoa1/Ncoa2/Ncoa3 + Crebbp/Ep300 binds the complex of Thra/Thrb + Rxra/Rxrb/Rxrg.
- The complex of Med4 group (Med4, Med12l, Med12, Med13l, Med13, Med14, Med16, Med17, Med24, Med27, Med30) + Med1 + Med4 group binds the complex of Thra/Thrb + Rxra/Rxrb/Rxrg.
- Triiodothyronine activates the complex of Itgb3 + Itgav.
- The complex of Itgb3 + Itgav activates Src.
- Src activates Pik3cb group (Pik3cb, Pik3ca, Pik3cd, Pik3r2, Pik3r1, Pik3r3) by phosphorylation.
- Pik3cb group indirectly activates Atp1a1 group.
- Pik3cb group activates Phosphatidylinositol-3,4,5-trisphosphate.
- Pik3cb group activates Thra.
- Pik3cb group indirectly induces expression of Rcan2 and Hif1a.
- Phosphatidylinositol-3,4,5-trisphosphate activates Akt2/Akt1/Akt3.
- Akt2/Akt1/Akt3 activates Mdm2, Tbc1d4 and Pfkfb2 by phosphorylation.
- Akt2/Akt1/Akt3 inhibits Gsk3b, Tsc2, Bad, Foxo1 and Casp9 by phosphorylation.
- Tsc2 inhibits Rheb.
- Rheb activates Mtor.
- Gsk3b inhibits Ctnnb1 by phosphorylation.
- Mdm2 inhibits Tp53.
- Hif1a induces expression of Slc2a1 and Pfkl/Pfkm/Pfkp.
- Thrb induces expression of Ccnd1, Gata4, Rcan1, Hif1a, Myc, 110566645 [MYH6_7], Atp2a2/Atp2a1/Atp2a3, Pln, Wnt4 and Ctnnb1.
- Triiodothyronine binds Thrb and Thra.
- Thrb activates Pik3cb group.
- Pdpk1 activates Akt2/Akt1/Akt3.
- Thra induces expression of 110566645 [MYH6_7], Atp2a2/Atp2a1/Atp2a3, Pln, Wnt4, Ctnnb1, Notch1 group (Notch1, Notch2, Notch3, Notch4) and Bmp4.
- Thyroxine binds Thra.
- Thra activates Actg1/Actb.

Genes
- Wnt4 (110545007): protein Wnt-4 [K00408]
- Pfkl (110556091): ATP-dependent 6-phosphofructokinase, liver type [K00850; EC 2.7.1.11]
- Pfkm (110560092): ATP-dependent 6-phosphofructokinase, muscle type [K00850; EC 2.7.1.11]
- Pfkp (110560913): ATP-dependent 6-phosphofructokinase, platelet type isoform X1 [K00850; EC 2.7.1.11]
- Pik3cb (110548394): phosphatidylinositol 4,5-bisphosphate 3-kinase catalytic subunit beta isoform isoform X1 [K00922; EC 2.7.1.153]
- Pik3ca (110556252): phosphatidylinositol 4,5-bisphosphate 3-kinase catalytic subunit alpha isoform [K00922; EC 2.7.1.153]
- Pik3cd (110565112): phosphatidylinositol 4,5-bisphosphate 3-kinase catalytic subunit delta isoform isoform X1 [K00922; EC 2.7.1.153]
- Plcg1 (110552794): 1-phosphatidylinositol 4,5-bisphosphate phosphodiesterase gamma-1 isoform X1 [K01116; EC 3.1.4.11]
- Fxyd2 (110549094): sodium\/potassium-transporting ATPase subunit gamma isoform X1 [K01538]
- Atp1a1 (110555329): sodium/potassium-transporting ATPase subunit alpha-1 [K01539; EC 7.2.2.13]
- 110556693: sodium/potassium-transporting ATPase subunit alpha-4 [K01539; EC 7.2.2.13]
- 110556713: sodium/potassium-transporting ATPase subunit alpha-2 [K01539; EC 7.2.2.13]
- Atp1a3 (110566361): sodium/potassium-transporting ATPase subunit alpha-3 isoform X1 [K01539; EC 7.2.2.13]
- Atp1b4 (110543547): protein ATP1B4 isoform X1 [K01540]
- Atp1b1 (110549938): sodium/potassium-transporting ATPase subunit beta-1 [K01540]
- Atp1b2 (110555146): sodium/potassium-transporting ATPase subunit beta-2 [K01540]
- Atp1b3 (110555290): sodium/potassium-transporting ATPase subunit beta-3 isoform X1 [K01540]
- Dio1 (110564009): type I iodothyronine deiodinase [K01562; EC 1.21.99.4]
- Ctnnb1 (110561755): catenin beta-1 [K02105]
- Bad (110551603): bcl2-associated agonist of cell death isoform X1 [K02158]
- Notch1 (110550836): neurogenic locus notch homolog protein 1 [K02599]
- Pik3r2 (110549145): phosphatidylinositol 3-kinase regulatory subunit beta [K02649]
- Pik3r1 (110553683): phosphatidylinositol 3-kinase regulatory subunit alpha isoform X1 [K02649]
- Pik3r3 (110563512): phosphatidylinositol 3-kinase regulatory subunit gamma isoform X1 [K02649]
- Prkca (110555335): protein kinase C alpha type [K02677; EC 2.7.11.13]
- Hras (110553931): GTPase HRas isoform X1 [K02833]
- Gsk3b (110555390): glycogen synthase kinase-3 beta isoform X4 [K03083; EC 2.7.11.26]
- Prkaca (110545842): cAMP-dependent protein kinase catalytic subunit alpha isoform X1 [K04345; EC 2.7.11.11]
- Prkacb (110555016): cAMP-dependent protein kinase catalytic subunit beta isoform X1 [K04345; EC 2.7.11.11]
- 110564555: cGMP-dependent protein kinase 1 [K04345; EC 2.7.11.11]
- Raf1 (110550814): RAF proto-oncogene serine/threonine-protein kinase isoform X2 [K04366; EC 2.7.11.1]
- Map2k1 (110559000): dual specificity mitogen-activated protein kinase kinase 1 [K04368; EC 2.7.12.2]
- Map2k2 (110555605): dual specificity mitogen-activated protein kinase kinase 2 isoform X1 [K04369; EC 2.7.12.2]
- Mapk3 (110547978): mitogen-activated protein kinase 3 [K04371; EC 2.7.11.24]
- Mapk1 (110553796): mitogen-activated protein kinase 1 isoform X2 [K04371; EC 2.7.11.24]
- Myc (110560064): myc proto-oncogene protein [K04377]
- Casp9 (110545060): caspase-9 isoform X1 [K04399; EC 3.4.22.62]
- Tp53 (110555127): cellular tumor antigen p53 isoform X1 [K04451]
- Akt2 (110556719): RAC-beta serine/threonine-protein kinase isoform X1 [K04456; EC 2.7.11.1]
- Akt1 (110558966): RAC-alpha serine/threonine-protein kinase [K04456; EC 2.7.11.1]
- Akt3 (110564898): RAC-gamma serine/threonine-protein kinase isoform X1 [K04456; EC 2.7.11.1]
- Crebbp (110545943): CREB-binding protein isoform X1 [K04498; EC 2.3.1.48]
- Ep300 (110554089): histone acetyltransferase p300 [K04498; EC 2.3.1.48]
- Ccnd1 (110546940): G1/S-specific cyclin-D1 isoform X2 [K04503]
- Ncor1 (110549803): nuclear receptor corepressor 1 isoform X1 [K04650]
- Bmp4 (110550958): bone morphogenetic protein 4 [K04662]
- Thra (110558497): thyroid hormone receptor alpha [K05547]
- Actg1 (110548804): actin, cytoplasmic 2 [K05692]
- Actb (110558188): actin, cytoplasmic 1 [K05692]
- Src (110566227): proto-oncogene tyrosine-protein kinase Src isoform X2 [K05704; EC 2.7.10.2]
- Slc9a1 (110552459): sodium\/hydrogen exchanger 1 isoform X1 [K05742]
- Pln (110557538): cardiac phospholamban [K05852]
- Atp2a2 (110545322): sarcoplasmic/endoplasmic reticulum calcium ATPase 2 [K05853; EC 7.2.2.10]
- Atp2a1 (110547949): sarcoplasmic/endoplasmic reticulum calcium ATPase 1 isoform X1 [K05853; EC 7.2.2.10]
- Atp2a3 (110559262): sarcoplasmic/endoplasmic reticulum calcium ATPase 3 [K05853; EC 7.2.2.10]
- Plcd3 (110545647): 1-phosphatidylinositol 4,5-bisphosphate phosphodiesterase delta-3 isoform X1 [K05857; EC 3.1.4.11]
- Plcd1 (110555042): 1-phosphatidylinositol 4,5-bisphosphate phosphodiesterase delta-1 isoform X2 [K05857; EC 3.1.4.11]
- Plcd4 (110566641): 1-phosphatidylinositol 4,5-bisphosphate phosphodiesterase delta-4 isoform X1 [K05857; EC 3.1.4.11]
- Plcb2 (110550598): 1-phosphatidylinositol 4,5-bisphosphate phosphodiesterase beta-2 isoform X1 [K05858; EC 3.1.4.11]
- Plcb3 (110551595): 1-phosphatidylinositol 4,5-bisphosphate phosphodiesterase beta-3 [K05858; EC 3.1.4.11]
- Plcb1 (110555720): 1-phosphatidylinositol 4,5-bisphosphate phosphodiesterase beta-1 isoform X1 [K05858; EC 3.1.4.11]
- 110563159: 1-phosphatidylinositol 4,5-bisphosphate phosphodiesterase beta-4 isoform X1 [K05858; EC 3.1.4.11]
- Plcg2 (110550263): 1-phosphatidylinositol 4,5-bisphosphate phosphodiesterase gamma-2 [K05859; EC 3.1.4.11]
- Plce1 (110566524): 1-phosphatidylinositol 4,5-bisphosphate phosphodiesterase epsilon-1 [K05860; EC 3.1.4.11]
- Plcz1 (110555434): 1-phosphatidylinositol 4,5-bisphosphate phosphodiesterase zeta-1 [K05861; EC 3.1.4.11]
- Kat2a (110550895): histone acetyltransferase KAT2A isoform X1 [K06062; EC 2.3.1.48]
- Kat2b (110560862): histone acetyltransferase KAT2B isoform X1 [K06062; EC 2.3.1.48]
- Hdac1 (110548554): histone deacetylase 1 isoform X2 [K06067; EC 3.5.1.98]
- Hdac2 (110549889): histone deacetylase 2 [K06067; EC 3.5.1.98]
- Pdpk1 (110553013): 3-phosphoinositide-dependent protein kinase 1 [K06276; EC 2.7.11.1]
- Itgav (110559159): integrin alpha-V [K06487]
- Itgb3 (110545659): integrin beta-3 [K06493]
- Mdm2 (110562241): E3 ubiquitin-protein ligase Mdm2 isoform X2 [K06643; EC 2.3.2.27]
- Foxo1 (110549421): forkhead box protein O1 [K07201]
- Mtor (110548161): serine/threonine-protein kinase mTOR [K07203; EC 2.7.11.1]
- Tsc2 (110553023): tuberin isoform X1 [K07207]
- Rheb (110565714): GTP-binding protein Rheb [K07208]
- Slc2a1 (110547453): solute carrier family 2, facilitated glucose transporter member 1 [K07299]
- Dio3 (110556113): thyroxine 5-deiodinase [K07754; EC 1.21.99.3]
- Kras (110558913): GTPase KRas isoform X1 [K07827]
- 110544642: GTPase NRas [K07828]
- Nras (110544765): GTPase NRas [K07828]
- Slc16a10 (110549523): monocarboxylate transporter 10 [K08187]
- Slc16a2 (110563097): monocarboxylate transporter 8 [K08231]
- Hif1a (110556968): hypoxia-inducible factor 1-alpha isoform X1 [K08268]
- Thrb (110559490): thyroid hormone receptor beta [K08362]
- Rxra (110549176): retinoic acid receptor RXR-alpha isoform X1 [K08524]
- Rxrb (110543383): retinoic acid receptor RXR-beta isoform X2 [K08525]
- Rxrg (110551800): retinoic acid receptor RXR-gamma isoform X1 [K08526]
- Esr1 (110566125): estrogen receptor [K08550]
- Slco1c1 (110565495): solute carrier organic anion transporter family member 1C1 [K08747]
- Ncoa1 (110555190): nuclear receptor coactivator 1 isoform X1 [K09101; EC 2.3.1.48]
- Gata4 (110561866): transcription factor GATA-4 isoform X1 [K09183]
- Stat1 (110552020): signal transducer and activator of transcription 1-alpha/beta isoform X1 [K11220]
- Ncoa2 (110559511): nuclear receptor coactivator 2 isoform X1 [K11255]
- Ncoa3 (110549109): nuclear receptor coactivator 3 isoform X1 [K11256; EC 2.3.1.48]
- Hdac3 (110557100): histone deacetylase 3 [K11404; EC 3.5.1.98]
- Sin3a (110546618): paired amphipathic helix protein Sin3a isoform X1 [K11644]
- Med17 (110547538): mediator of RNA polymerase II transcription subunit 17 [K15133]
- Med30 (110551945): mediator of RNA polymerase II transcription subunit 30 [K15143]
- Med1 (110562948): mediator of RNA polymerase II transcription subunit 1 [K15144]
- Med4 (110553588): mediator of RNA polymerase II transcription subunit 4 [K15146]
- Med14 (110563720): mediator of RNA polymerase II transcription subunit 14 [K15156]
- Med16 (110551368): mediator of RNA polymerase II transcription subunit 16 [K15159]
- Med12l (110558730): mediator of RNA polymerase II transcription subunit 12 [K15162]
- Med12 (110564652): mediator of RNA polymerase II transcription subunit 12 [K15162]
- Med13l (110551796): mediator of RNA polymerase II transcription subunit 13 [K15164]
- Med13 (110553745): mediator of RNA polymerase II transcription subunit 13 [K15164]
- Med24 (110558501): mediator of RNA polymerase II transcription subunit 24 [K15167]
- Med27 (110552025): mediator of RNA polymerase II transcription subunit 27 [K15170]
- 110566645: myosin-7 [K17751]
- Rcan1 (110542134): calcipressin-1 isoform X1 [K17901]
- Tbc1d4 (110554366): TBC1 domain family member 4 isoform X6 [K17902]
- Rcan2 (110552114): calcipressin-2 [K17903]
- Dio2 (110551834): LOW QUALITY PROTEIN: type II iodothyronine deiodinase [K17904; EC 1.21.99.4]
- Pfkfb2 (110550311): 6-phosphofructo-2-kinase/fructose-2, 6-bisphosphatase 2 isoform X2 [K19029; EC 2.7.1.105, 3.1.3.46]
- Prkcb (110559612): protein kinase C beta type isoform X1 [K19662; EC 2.7.11.13]
- Prkcg (110556016): protein kinase C gamma type [K19663; EC 2.7.11.13]
- Notch2 (110545909): neurogenic locus notch homolog protein 2 [K20994]
- Notch3 (110559877): neurogenic locus notch homolog protein 3 isoform X1 [K20995]
- Notch4 (110565378): neurogenic locus notch homolog protein 4 [K20996]

The pathway described above: Thyroid hormone signaling pathway - Meriones unguiculatus (Mongolian gerbil)
KEGG pathway mun04919
Class: Organismal Systems > Endocrine system

The thyroid hormones (THs) are important regulators of growth, development and metabolism. The action of TH is mainly mediated by T3 (3,5,3'-triiodo-L-thyronine). Thyroid hormones, L-thyroxine (T4) and T3 enter the cell through transporter proteins. Although the major form of TH in the blood is T4, it is converted to the more active hormone T3 within cells. T3 binds to nuclear thyroid hormone receptors (TRs), which functions as a ligand-dependent transcription factor and controls the expression of target genes (genomic action). Nongenomic mechanisms of action is initiated at the integrin receptor. The plasma membrane alpha(v)beta(3)-integrin has distinct binding sites for T3 and T4. One binding site binds only T3 and activates the phosphatidylinositol 3-kinase (PI3K) pathway. The other binding site binds both T3 and T4 and activates the ERK1/2 MAP kinase pathway.
